Thiamine diphosphate biosynthesis in Haloplanus rubicundus

Class: Cofactor biosynthesis. Proteins placed by automatic annotation (unreviewed entries).

Sub-pathway: thiamine diphosphate from thiamine phosphate
Step 1 of 1: thiamine-phosphate kinase (EC 2.7.4.16). Genes: thiL (DU500_05610, A0A345E187)
  thiamine phosphate + ATP = thiamine diphosphate + ADP [RHEA:15913]

Not placed at a step:
Member: tRNA uracil 4-sulfurtransferase (EC 2.8.1.4). Genes: thiI (DU500_10330, A0A345E7D4)
  [ThiI sulfur-carrier protein]-S-sulfanyl-L-cysteine + a uridine in tRNA + 2 reduced [2Fe-2S]-[ferredoxin] + ATP + H(+) = [ThiI sulfur-carrier protein]-L-cysteine + a 4-thiouridine in tRNA + 2 oxidized [2Fe-2S]-[ferredoxin] + AMP + diphosphate [RHEA:24176]
  [ThiS sulfur-carrier protein]-C-terminal Gly-Gly-AMP + S-sulfanyl-L-cysteinyl-[cysteine desulfurase] + AH2 = [ThiS sulfur-carrier protein]-C-terminal-Gly-aminoethanethioate + L-cysteinyl-[cysteine desulfurase] + A + AMP + 2 H(+) [RHEA:43340]
Member: sulfide-dependent adenosine diphosphate thiazole synthase (EC 2.4.2.59). Genes: thi4 (DU500_06660, A0A345E1S9)
  hydrogen sulfide + glycine + NAD(+) = ADP-5-ethyl-4-methylthiazole-2-carboxylate + nicotinamide + 3 H2O + H(+) [RHEA:55704]
